Organism: Moniliophthora roreri MCA 2997. Proteins placed by automatic annotation (unreviewed entries).

Sub-pathway: 5-aminolevulinate from glycine
Step 1 of 1: 5-aminolevulinate synthase (EC 2.3.1.37). Genes: Moror_17625 (V2XX48)
  succinyl-CoA + glycine + H(+) = 5-aminolevulinate + CO2 + CoA [RHEA:12921]

Sub-pathway: coproporphyrinogen-III from 5-aminolevulinate
Step 1 of 4: porphobilinogen synthase (EC 4.2.1.24). Genes: Moror_6755 (V2XSG7)
  2 5-aminolevulinate = porphobilinogen + 2 H2O + H(+) [RHEA:24064]
Step 4 of 4: uroporphyrinogen decarboxylase (EC 4.1.1.37). Genes: Moror_1454 (V2XLN1)
  uroporphyrinogen III + 4 H(+) = coproporphyrinogen III + 4 CO2 [RHEA:19865]

Sub-pathway: protoporphyrin-IX from protoporphyrinogen-IX
Step 1 of 1: protoporphyrinogen oxidase (EC 1.3.3.4). Genes: Moror_3159 (V2YA44)
  protoporphyrinogen IX + 3 O2 = protoporphyrin IX + 3 H2O2 [RHEA:25576]

Not placed at a step:
Other members. Genes: Moror_11298 (V2X4R0), Moror_11302 (V2X5N9), Moror_6691 (V2XV43)

Pathway: protoporphyrin-IX biosynthesis (porphyrin-containing compound metabolism) in Moniliophthora roreri MCA 2997.
